Aromatic Compounds Degradation, B Ketoadipate pathway in Sporosarcina ureae P17a
Subsystem of EMBL GEMs Sporosarcina ureae P17a, a genome-scale metabolic model of Sporosarcina ureae P17a. It holds 6 reactions and 3 genes.
The model file names no subsystems; reactions are grouped by the subsystem or pathway that their identifiers have in BiGG, VMH, KEGG or MetaCyc, so a group may be only a fragment of its pathway.

reaction | equation | compartment | EC | gene rule | PMID
4HBHYOX: 4 hydroxybenzoate NADPHoxygen oxidoreductase  3 hydroxylating | 4-Hydroxybenzoate + H+ + NADPH + O2 => H2O + NADP+ + 3,4-Dihydroxybenzoate | cytosol | 1.14.13.33 | - | -
PCADYOX: Protocatechuate 3 4 dioxygenase | O2 + 3,4-Dihydroxybenzoate => 2 H+ + Cis,cis-Butadiene-1,2,4-tricarboxylate | cytosol | 1.13.11.3 | - | -
MUCCY_kt: MUCCY kt | H+ + Cis,cis-Butadiene-1,2,4-tricarboxylate => 4-Carboxymuconolactone | cytosol | 5.5.1.2 | WP_083035013.1 | -
4CMLCL_kt: 4CMLCL kt | H+ + 4-Carboxymuconolactone => CO2 + 5-Oxo-4,5-dihydrofuran-2-acetate | cytosol | 4.1.1.44 | WP_083035869.1 | -
OXOAEL: 3-oxoadipate enol-lactone hydrolase | H2O + 5-Oxo-4,5-dihydrofuran-2-acetate => H+ + 3-Oxoadipate | cytosol | 3.1.1.24 | WP_083035024.1 | -
3OADPCOAT: 3-oxoadipate CoA-transferase | Succinyl-CoA + 3-Oxoadipate => 3-Oxoadipyl-CoA + Succinate | cytosol | 2.8.3.6 | - | -

Genes: WP_083035869.1, WP_083035013.1, WP_083035024.1